Pyridoxal phosphate biosynthesis in Empedobacter falsenii 1681-1

Genome GCF_013488205.1 (Bacteroidota); 5 of 8 orthologous groups present.

- PdxB, 4-phosphoerythronate dehydrogenase (COG1052; EC 1.1.1.290): FH779_RS14825 (WP_180905248.1, 330 aa)
- dxs, Deoxyxylulose-5-phosphate synthase (COG1154; EC 2.2.1.7): FH779_RS00820 (WP_180905716.1, 583 aa)
- pdxA, 4-hydroxy-L-threonine phosphate dehydrogenase PdxA (COG1995; EC 1.1.1.262): FH779_RS12925 (WP_180904997.1, 357 aa)
- pdxJ, Pyridoxine 5'-phosphate synthase PdxJ (COG0854; EC 2.6.99.2): FH779_RS15145 (WP_180905285.1, 241 aa)
- pdxH, Pyridoxine/pyridoxamine 5'-phosphate oxidase (COG0259; EC 1.4.3.5): FH779_RS09420 (WP_180904472.1, 215 aa)
Not found in this genome: pdxK (COG2240), SNZ1 (COG0214), SNZ2 (COG0311)
